L-phenylalanine biosynthesis in Gemmiger formicilis

Class: Amino-acid biosynthesis. Proteins placed by automatic annotation (unreviewed entries).

Sub-pathway: phenylpyruvate from prephenate
Step 1 of 1: prephenate dehydratase (EC 4.2.1.51); chorismate mutase (EC 5.4.99.5). Genes: SAMN02745178_00067 (A0A1T4W6V6)
  prephenate + H(+) = 3-phenylpyruvate + CO2 + H2O [RHEA:21648]
  chorismate = prephenate [RHEA:13897]
